MapMan bin: Amino acid metabolism > degradation > branched-chain amino acid
Species: Spirodela polyrhiza
Database: MapMan bin assignment (PLAZA 5.0)
Identifier: 4.2.7
Parent bin: Amino acid metabolism > degradation
Child terms with annotated genes: Amino acid metabolism > degradation > branched-chain amino acid > branched-chain aminotransferase (BCAT) (2); Amino acid metabolism > degradation > branched-chain amino acid > branched-chain alpha-keto acid dehydrogenase complex (4); Amino acid metabolism > degradation > branched-chain amino acid > isovaleryl-CoA-dehydrogenase (IVDH) (1); Amino acid metabolism > degradation > branched-chain amino acid > 3-hydroxyisobutyryl-CoA hydrolase (CHY) (2); Amino acid metabolism > degradation > branched-chain amino acid > leucine (4); Amino acid metabolism > degradation > branched-chain amino acid > valine (1); Amino acid metabolism > degradation > branched-chain amino acid > acyl-CoA dehydrogenase oxidation (4)

Amino acid metabolism > degradation > branched-chain amino acid > branched-chain aminotransferase (BCAT) (2):
Spipo3G0109300, Spipo9G0024600

Amino acid metabolism > degradation > branched-chain amino acid > branched-chain alpha-keto acid dehydrogenase complex (4):
Spipo4G0096000, Spipo22G0014600, Spipo2G0011400, Spipo6G0029900

Amino acid metabolism > degradation > branched-chain amino acid > isovaleryl-CoA-dehydrogenase (IVDH) (1):
Spipo29G0018500

Amino acid metabolism > degradation > branched-chain amino acid > 3-hydroxyisobutyryl-CoA hydrolase (CHY) (2):
- Spipo11G0009000
- Spipo1G0086200

Amino acid metabolism > degradation > branched-chain amino acid > leucine (4):
- Spipo1G0113300
- Spipo2G0015700
- Spipo6G0052400
- Spipo4G0008700

Amino acid metabolism > degradation > branched-chain amino acid > valine (1):
- Spipo0G0060300

Amino acid metabolism > degradation > branched-chain amino acid > acyl-CoA dehydrogenase oxidation (4):
- Spipo3G0038200
- Spipo0G0179100
- Spipo1G0023300
- Spipo1G0110400
